Pathway: O-Antigen nucleotide sugar biosynthesis - Halomonas huangheensis
KEGG pathway hhu00541
Organism: Halomonas huangheensis (Prokaryotes > Bacteria > other Gammaproteobacteria > Halomonas)
Genes are placed on KEGG's reference pathway by orthology. The organism may not use every step.
Class: Metabolism > Glycan biosynthesis and metabolism

dTDP-L-Rha biosynthesis, Glc-1P => dTDP-L-Rha (module M00793, complete in this genome):
(1) D-Glucose 1-phosphate => dTDP-glucose. dTTP + D-Glucose 1-phosphate <=> Diphosphate + dTDP-glucose (R02328, EC 2.7.7.24). Catalysed by glucose-1-phosphate thymidylyltransferase: AR456_16595.
(2) dTDP-glucose => dTDP-4-oxo-6-deoxy-D-glucose. dTDP-glucose <=> dTDP-4-oxo-6-deoxy-D-glucose + H2O (R06513, EC 4.2.1.46). Catalysed by dTDP-glucose 4,6-dehydratase: AR456_16585.
(3) dTDP-4-oxo-6-deoxy-D-glucose <=> dTDP-4-dehydro-beta-L-rhamnose (R06514, EC 5.1.3.13). Catalysed by dTDP-4-dehydrorhamnose 3,5-epimerase: AR456_16610.
(4) dTDP-4-dehydro-beta-L-rhamnose => dTDP-L-rhamnose. dTDP-L-rhamnose + NADP+ <=> dTDP-4-dehydro-beta-L-rhamnose + NADPH + H+ (R02777, EC 1.1.1.133). Catalysed by dTDP-4-dehydrorhamnose reductase: AR456_01910, AR456_16590.

UDP-ManNAcA biosynthesis, UDP-GlcNAc => UDP-ManNAcA (module M01014, complete in this genome):
(1) UDP-N-acetyl-alpha-D-glucosamine <=> UDP-N-acetyl-D-mannosamine (R00420, EC 5.1.3.14). Catalysed by UDP-N-acetylglucosamine 2-epimerase (non-hydrolysing): AR456_11445.
(2) UDP-N-acetyl-D-mannosamine => UDP-N-acetyl-D-mannosaminouronate. UDP-N-acetyl-D-mannosamine + 2 NAD+ + H2O <=> UDP-N-acetyl-D-mannosaminouronate + 2 NADH + 2 H+ (R03317, EC 1.1.1.336). Catalysed by UDP-N-acetyl-D-mannosaminuronic acid dehydrogenase: AR456_11440.

Further reactions:
  UDP-glucose => UDP-glucuronate. UDP-glucose + H2O + 2 NAD+ <=> UDP-glucuronate + 2 NADH + 2 H+ (R00286, EC 1.1.1.22). Catalysed by UDPglucose 6-dehydrogenase: AR456_11340, AR456_14295, AR456_10260.
  CDP-4-dehydro-6-deoxy-D-glucose => CDP-4-dehydro-3,6-dideoxy-D-glucose. CDP-4-dehydro-3,6-dideoxy-D-glucose + NAD+ + H2O <=> CDP-4-dehydro-6-deoxy-D-glucose + NADH + H+ (R03391, EC 1.17.1.1). Catalysed by CDP-4-dehydro-6-deoxyglucose reductase, E3: AR456_02920.
  CDP-4-dehydro-6-deoxy-D-glucose => CDP-4-dehydro-3,6-dideoxy-D-glucose. CDP-4-dehydro-3,6-dideoxy-D-glucose + NADP+ + H2O <=> CDP-4-dehydro-6-deoxy-D-glucose + NADPH + H+ (R03392, EC 1.17.1.1). Catalysed by CDP-4-dehydro-6-deoxyglucose reductase, E3: AR456_02920.
  D-Glucose 1-phosphate <=> UDP-glucose. UTP + D-Glucose 1-phosphate <=> Diphosphate + UDP-glucose (R00289, EC 2.7.7.9). Catalysed by UTP--glucose-1-phosphate uridylyltransferase: AR456_10265.
  N-Acetyl-alpha-D-glucosamine 1-phosphate => UDP-N-acetyl-alpha-D-glucosamine. UTP + N-Acetyl-alpha-D-glucosamine 1-phosphate <=> Diphosphate + UDP-N-acetyl-alpha-D-glucosamine (R00416, EC 2.7.7.23). Catalysed by bifunctional UDP-N-acetylglucosamine pyrophosphorylase / glucosamine-1-phosphate N-acetyltransferase: glmU (AR456_20555).

Other genes on the map:
  AR456_11345: protein CapI [K08679; EC 5.1.3.6]
  AR456_10835: epimerase [K08679; EC 5.1.3.6]

Modules complete in this genome:
  CMP-KDO biosynthesis, ribulose-5P => CMP-KDO (M00063)
  ADP-LDmanHep biosynthesis, sedoheptulose-7P => ADP-LDmanHep (M00064)
  dTDP-L-Rha biosynthesis, Glc-1P => dTDP-L-Rha (M00793)
  UDP-ManNAcA biosynthesis, UDP-GlcNAc => UDP-ManNAcA (M01014)
